Organism: Zea mays
Source: MapMan bin assignment (PLAZA 5.0)

Genes assigned to this bin (2):
- LOC103639316 (cytochrome P450 88A1-like)
- LOC542580 (dwarf plant 3)

MapMan bin: Phytohormone action > gibberellin > biosynthesis > ent-kaurene oxidase
Identifier: 11.6.1.3
Parent bin: Phytohormone action > gibberellin > biosynthesis
